EMBL GEMs Selenihalanaerobacter shriftii ATCC BAA 73: genome-scale metabolic model of Selenihalanaerobacter shriftii ATCC BAA 73
Built automatically with CarveMe from the RefSeq genome (Machado et al. 2018, PMID 30192979).

The model has 1308 reactions, 1006 metabolites and 612 genes. Metabolites by compartment: cytosol 732, periplasm 148, extracellular space 126.
The model file names no subsystems; reactions are grouped by the subsystem or pathway that their identifiers have in BiGG, VMH, KEGG or MetaCyc, so a group may be only a fragment of its pathway.

Subsystems (reactions, genes):
- Exchange and demand reactions: 129, 0
- Glycerophospholipid metabolism: 118, 12
- Cell Envelope Biosynthesis: 116, 30
- Cofactor and Prosthetic Group Biosynthesis: 103, 77
- Transport, Inner Membrane: 93, 33
- Nucleotide Salvage Pathway: 85, 44
- Alternate Carbon Metabolism: 61, 42
- Transport, Outer Membrane Porin: 48, 1
- Transport: 47, 54
- Lipopolysaccharide Biosynthesis / Recycling: 43, 20
- Transport, extracellular: 30, 21
- Membrane Lipid Metabolism: 26, 7
- Tyrosine, Tryptophan, and Phenylalanine Metabolism: 25, 25
- Inorganic Ion Transport and Metabolism: 25, 16
- Purine and Pyrimidine Biosynthesis: 23, 26
- Arginine and proline metabolism: 17, 14
- Valine, leucine, and isoleucine metabolism: 17, 15
- Reactions with no subsystem: 15, 16
- Glycolysis / Gluconeogenesis: 15, 22
- Cysteine Metabolism: 14, 18
- Methionine Metabolism: 13, 10
- Threonine and Lysine Metabolism: 13, 15
- Amino acids and related molecules: 12, 10
- Folate Metabolism: 12, 13
- Histidine metabolism: 12, 12
- Transport, Outer Membrane: 10, 2
- Pentose phosphate pathway: 9, 9
- Energy Metabolism: 8, 14
- Pyruvate metabolism: 7, 10
- Glycine and Serine Metabolism: 7, 12
- Nitrogen metabolism: 7, 8
- Citric Acid Cycle: 6, 4
- Methylglyoxal Metabolism: 6, 6
- Amino Acid Metabolism: 5, 6
- Alanine and Aspartate Metabolism: 5, 6
- Vitamins and Cofactor Biosynthesis: 5, 3
- Aromatic Compound degradation: 4, 3
- 4 hydroxyphenylacetate catabolism: 4, 2
- Murein Biosynthesis: 4, 4
- Nucleotide Metabolism: 4, 4
- Butanoate metabolism: 4, 3
- Oxidative Phosphorylation: 4, 4
- Glutamate metabolism: 4, 5
- Anaplerotic Reactions: 4, 5
- Riboflavin metabolism: 3, 3
- Lysine biosynthesis: 3, 3
- Murein Recycling: 3, 10
- Wood Ljungadhl Pathway: 3, 11
- Pyrimidine catabolism: 3, 2
- Fatty acid activation: 3, 2
- Sulfur metabolism: 3, 0
- NAD Metabolism: 3, 4
- Tyrosine metabolism: 2, 1
- Propanoate metabolism: 2, 2
- Nucleotides: 2, 3
- Glycerolipid metabolism: 2, 2
- Tryptophan metabolism: 2, 3
- Purine metabolism: 2, 1
- Alanine, aspartate and glutamate metabolism: 2, 3
- cyanophycin metabolism: 2, 2
- Pyrimidine metabolism: 2, 2
- Folate biosynthesis: 2, 2
- Polyprenyl Metabolism: 2, 1
- Fructose and mannose metabolism: 2, 3
- Carbohydrates and related molecules: 2, 0
- Glyoxylate and dicarboxylate metabolism: 2, 2
- Central Metabolism: 2, 1
- Biomass and maintenance functions: 2, 3
- Nucleotides and nucleic acids: 2, 4
- Glycine, serine, alanine, and threonine metabolism: 2, 2
- Urea cycle and metabolism of amino groups: 1, 0
- Thiamine metabolism: 1, 2
- Urea cycle/amino group metabolism: 1, 1
- Alternate Carbon and Nitrogen source, Amines and Polyamines Metabolism: 1, 0
- Other function: 1, 1
- Secondary transporters: 1, 1
- Fatty Acid Degradation: 1, 2
- Fatty Acid Metabolism: 1, 0
- Methane metabolism: 1, 2
- Metal Respiration: 1, 1
- Galactose metabolism: 1, 0
- Glycine, serine and threonine metabolism: 1, 4
- One carbon pool by folate: 1, 1
- Glyoxylate Metabolism: 1, 1
- Calvin cycle/Pentose phosphate pathway: 1, 1
- Nitrite metabolism: 1, 1
- Citrate cycle (TCA cycle): 1, 1
- Starch and sucrose metabolism: 1, 1
- Nicotinate and nicotinamide metabolism: 1, 1
- Nitrate Reduction Pathway: 1, 3
- Aromatic Acid Breakdown: 1, 0
- TCA cycle: 1, 3
- Raffinose Metabolism: 1, 1
- Glycogen and sucrose metabolism: 1, 0
- Oxidoreduction of electron transfer metabolites: 1, 0
- SUCC transport: 1, 1
- SUC transport: 1, 0
- Cofactor and Prosthetic Group Metabolism: 1, 2
- Aminosugar metabolism: 1, 3

Biomass reaction Biomass reaction: 0.000215957 10-Formyltetrahydrofolate + 0.497466 L-Alanine + 0.000215957 S-Adenosyl-L-methionine + 0.286451 L-Arginine + 0.233442 L-Asparagine + 0.233442 L-Aspartate + 52.4155 ATP + 0.00504062 Calcium + 0.00504062 Chloride + 0.000557809 Coenzyme A + 9.68419e-05 Co2+ + 0.129292 CTP + 0.000686609 Cu2+ + 0.0886878 L-Cysteine + 0.0253397 DATP + 0.0261638 DCTP + 0.0261638 DGTP + 0.0253397 DTTP + 0.000215957 Flavin adenine dinucleotide oxidized + 0.00650293 Fe2+ + 0.00756142 Fe3+ + 0.254849 L-Glutamine + 0.254849 L-Glutamate + 0.59329 Glycine + 0.208303 GTP + 47.0666 H2O + 0.0917461 L-Histidine + 0.281354 L-Isoleucine + 0.189029 Potassium + 0.436303 L-Leucine + 0.332324 L-Lysine + 0.148832 L-Methionine + 0.00840103 Magnesium + 0.000215957 5,10-Methylenetetrahydrofolate + 0.000669178 Mn2+ + 9.68419e-05 Menaquinol 8 + 0.00177318 Nicotinamide adenine dinucleotide + 0.000432883 Nicotinamide adenine dinucleotide phosphate + 0.179414 L-Phenylalanine + 0.214074 L-Proline + 0.000215957 Pyridoxal 5'-phosphate + 0.000215957 Riboflavin + 0.208977 L-Serine + 0.004201 Sulfate + 0.000215957 5,6,7,8-Tetrahydrofolate + 0.000215957 Thiamine diphosphate + 0.245675 L-Threonine + 0.0550478 L-Tryptophan + 0.133541 L-Tyrosine + 0.0968419 Undecaprenyl-diphospho-N-acetylmuramoyl-(N-acetylglucosamine)-L-ala-D-glu-meso-2,6-diaminopimeloyl-D-ala-D-ala + 0.139553 UTP + 0.409798 L-Valine + 0.000330231 Zinc => 52.2462 ADP + 52.2462 H+ + 52.242 Phosphate + 0.749462 Diphosphate